Protein lipoylation via endogenous pathway in Halomonas beimenensis

Class: Protein modification. Proteins placed by automatic annotation (unreviewed entries).

Sub-pathway: protein N(6)-(lipoyl)lysine from octanoyl-[acyl-carrier-protein]
Step 1 of 2: lipoyl(octanoyl) transferase (EC 2.3.1.181). Genes: lipB (BEI_2198, A0A291P8H7)
  octanoyl-[ACP] + L-lysyl-[protein] = N(6)-octanoyl-L-lysyl-[protein] + holo-[ACP] + H(+) [RHEA:17665]
Step 2 of 2: lipoyl synthase (EC 2.8.1.8). Genes: lipA (BEI_2197, A0A291P8H5)
  [[Fe-S] cluster scaffold protein carrying a second [4Fe-4S](2+) cluster] + N(6)-octanoyl-L-lysyl-[protein] + 2 oxidized [2Fe-2S]-[ferredoxin] + 2 S-adenosyl-L-methionine + 4 H(+) = [[Fe-S] cluster scaffold protein] + N(6)-[(R)-dihydrolipoyl]-L-lysyl-[protein] + 4 Fe(3+) + 2 hydrogen sulfide + 2 5'-deoxyadenosine + 2 L-methionine + 2 reduced [2Fe-2S]-[ferredoxin] [RHEA:16585]
